Lipid IV(A) biosynthesis in Roseivivax sediminis

Class: Glycolipid biosynthesis. Proteins placed by automatic annotation (unreviewed entries).

Sub-pathway: lipid IV(A) from (3R)-3-hydroxytetradecanoyl-[acyl-carrier-protein] and UDP-N-acetyl-alpha-D-glucosamine
Step 1 of 6: acyl-[acyl-carrier-protein]--UDP-N-acetylglucosamine O-acyltransferase (EC 2.3.1.129). Genes: lpxA (SAMN04515678_10638, A0A1I1XKI7)
  a (3R)-hydroxyacyl-[ACP] + UDP-N-acetyl-alpha-D-glucosamine = a UDP-3-O-[(3R)-3-hydroxyacyl]-N-acetyl-alpha-D-glucosamine + holo-[ACP] [RHEA:67812]
Step 2 of 6: UDP-3-O-acyl-N-acetylglucosamine deacetylase (EC 3.5.1.108). Genes: lpxC (SAMN04515678_101508, A0A1I1T6V8)
  a UDP-3-O-[(3R)-3-hydroxyacyl]-N-acetyl-alpha-D-glucosamine + H2O = a UDP-3-O-[(3R)-3-hydroxyacyl]-alpha-D-glucosamine + acetate [RHEA:67816]
Step 6 of 6: tetraacyldisaccharide 4'-kinase (EC 2.7.1.130). Genes: lpxK (SAMN04515678_108220, A0A1I1ZQ78)
  a lipid A disaccharide + ATP = a lipid IVA + ADP + H(+) [RHEA:67840]
